Organism: Mesomycoplasma bovoculi M165/69. Proteins placed by automatic annotation (unreviewed entries).

Member: acyl phosphate:glycerol-3-phosphate acyltransferase (EC 2.3.1.275). Genes: plsY (MYB_00635, W5USE2)
  an acyl phosphate + sn-glycerol 3-phosphate = a 1-acyl-sn-glycero-3-phosphate + phosphate [RHEA:34075]
Member: phosphate acyltransferase (EC 2.3.1.274). Genes: plsX (MYB_01420, W5V0G6)
  a fatty acyl-[ACP] + phosphate = an acyl phosphate + holo-[ACP] [RHEA:42292]

Pathway: phospholipid metabolism (lipid metabolism) in Mesomycoplasma bovoculi M165/69.
